# Quorum sensing - Borrelia parkeri
KEGG pathway bpak02024
Organism: Borrelia parkeri (Prokaryotes > Bacteria > Spirochaetota > Borrelia)
Projected from a reference pathway through KEGG orthologs, so not all of it need apply to this organism.
Class: Cellular Processes > Cellular community - prokaryotes

[Interactions and regulation (reference wiring, genes placed by orthology)]
  X966_01865 [luxS] is linked to R-THMF (relation type not given).

[Genes]
  X966_01865: S-ribosylhomocysteinase [K07173; EC 4.4.1.21]
  X966_00680: long-chain fatty acid--CoA ligase [K01897; EC 6.2.1.3]
  X966_02995: long-chain fatty acid--CoA ligase [K01897; EC 6.2.1.3]
  X966_01645: ABC transporter substrate-binding protein [K15580]
  X966_01650: ABC transporter substrate-binding protein [K15580]
  X966_01655: ABC transporter [K15581]
  X966_01660: peptide ABC transporter permease [K15582]
  X966_01665: peptide ABC transporter ATPase [K15583]
  X966_01670: peptide ABC transporter ATPase [K10823]
  X966_03830: peptide ABC transporter permease [K02033]
  X966_03825: peptide ABC transporter permease [K02034]
  X966_02210: insertase [K03217]
  X966_01950: preprotein translocase subunit SecE [K03073]
  X966_00265: preprotein translocase subunit SecG [K03075]
  X966_02515: preprotein translocase subunit SecY [K03076]
  X966_03310: membrane protein [K03210]
  X966_00750: preprotein translocase subunit SecA [K03070; EC 7.4.2.8]
  X966_00375: cell division protein FtsY [K03110]
  X966_03525: signal recognition particle protein Srp54 [K03106; EC 3.6.5.4]
